Organism: Moheibacter lacus. Proteins placed by automatic annotation (unreviewed entries).

Sub-pathway: (S)-malate from fumarate
Step 1 of 1: fumarate hydratase (EC 4.2.1.2). Genes: fumC (HU137_00225, A0A838ZRI6)
  (S)-malate = fumarate + H2O [RHEA:12460]

Sub-pathway: isocitrate from oxaloacetate
Step 1 of 2: citrate synthase (unknown stereospecificity) (EC 2.3.3.16); citrate (Si)-synthase (EC 2.3.3.1). Genes: HU137_12425 (A0A838ZUD1)
  oxaloacetate + acetyl-CoA + H2O = citrate + CoA + H(+) [RHEA:16845]
Step 2 of 2: aconitate hydratase (EC 4.2.1.3). Genes: HU137_03285 (A0A838ZR65)
  citrate = D-threo-isocitrate [RHEA:10336]

Sub-pathway: succinate from succinyl-CoA (ligase route)
Step 1 of 1: succinate--CoA ligase (ADP-forming) (EC 6.2.1.5); succinate--CoA ligase (GDP-forming) (EC 6.2.1.4). Genes: sucC (HU137_07115, A0A838ZJW8), sucD (HU137_08050, A0A838ZNX9)
  succinate + ATP + CoA = succinyl-CoA + ADP + phosphate [RHEA:17661]
  GTP + succinate + CoA = succinyl-CoA + GDP + phosphate [RHEA:22120]

Pathway: tricarboxylic acid cycle (carbohydrate metabolism) in Moheibacter lacus.
